L-histidine degradation into L-glutamate in Metallibacterium scheffleri

Class: Amino-acid degradation. Proteins placed by automatic annotation (unreviewed entries).

Sub-pathway: N-formimidoyl-L-glutamate from L-histidine
Step 2 of 3: urocanate hydratase (EC 4.2.1.49). Genes: hutU (B1806_05415, A0A4S3KPT8)
  4-imidazolone-5-propanoate = trans-urocanate + H2O [RHEA:13101]
Step 3 of 3: imidazolonepropionase (EC 3.5.2.7). Genes: hutI (B1806_10365, A0A4S3KLJ0)
  4-imidazolone-5-propanoate + H2O = N-formimidoyl-L-glutamate [RHEA:23660]
